A KEGG organism pathway
Organism: Rhodococcus sp. 008 (Prokaryotes > Bacteria > Actinomycetota > Rhodococcus)
Derived from the reference map by orthology, which does not show that the pathway is active here.

## Reaction sequence 1
1. Pimeloyl-[acyl-carrier protein] => 8-Amino-7-oxononanoate. Pimeloyl-[acyl-carrier protein] + L-Alanine <=> 8-Amino-7-oxononanoate + Acyl-carrier protein + CO2 (R10124, EC 2.3.1.47). Catalysed by 8-amino-7-oxononanoate synthase: AOT96_16590, AOT96_27510.
2. New starting compound: Pimeloyl-CoA => 8-Amino-7-oxononanoate. Pimeloyl-CoA + L-Alanine <=> 8-Amino-7-oxononanoate + CoA + CO2 (R03210, EC 2.3.1.47). Catalysed by 8-amino-7-oxononanoate synthase: AOT96_16590, AOT96_27510.
3. 8-Amino-7-oxononanoate => 7,8-Diaminononanoate. S-Adenosyl-L-methionine + 8-Amino-7-oxononanoate <=> S-Adenosyl-4-methylthio-2-oxobutanoate + 7,8-Diaminononanoate (R03231, EC 2.6.1.62). Catalysed by adenosylmethionine---8-amino-7-oxononanoate aminotransferase: AOT96_27515.
4. 7,8-Diaminononanoate => Dethiobiotin. ATP + 7,8-Diaminononanoate + CO2 <=> ADP + Orthophosphate + Dethiobiotin (R03182, EC 6.3.3.3). Catalysed by dethiobiotin synthetase: AOT96_27505.
5. Dethiobiotin => Biotin. Dethiobiotin + Sulfur donor + 2 S-Adenosyl-L-methionine + 2 e- + 2 H+ <=> Biotin + 2 L-Methionine + 2 5'-Deoxyadenosine (R01078, EC 2.8.1.6). Catalysed by biotin synthase: AOT96_27435.

## Further reactions
- 3-Ketoglutaryl-[acp] methyl ester => 3-Hydroxyglutaryl-[acp] methyl ester. 3-Ketoglutaryl-[acp] methyl ester + NADPH + H+ <=> 3-Hydroxyglutaryl-[acp] methyl ester + NADP+ (R10116, EC 1.1.1.100). Catalysed by 3-oxoacyl-[acyl-carrier protein] reductase: AOT96_04045, AOT96_04425, AOT96_04815, AOT96_06080, AOT96_06225, AOT96_07450, AOT96_07620, AOT96_11025, fabG (AOT96_15925), fabG (AOT96_28715), AOT96_33370.
- 3-Ketopimeloyl-[acp] methyl ester => 3-Hydroxypimeloyl-[acp] methyl ester. 3-Ketopimeloyl-[acp] methyl ester + NADPH + H+ <=> 3-Hydroxypimeloyl-[acp] methyl ester + NADP+ (R10120, EC 1.1.1.100). Catalysed by 3-oxoacyl-[acyl-carrier protein] reductase: AOT96_04045, AOT96_04425, AOT96_04815, AOT96_06080, AOT96_06225, AOT96_07450, AOT96_07620, AOT96_11025, fabG, AOT96_33370.
- 8-Amino-7-(carboxyamino)nonanoate => Dethiobiotin. 8-Amino-7-(carboxyamino)nonanoate + ATP <=> Dethiobiotin + ADP + Orthophosphate (R12934, EC 6.3.3.3). Catalysed by dethiobiotin synthetase: AOT96_27505.
- Biotin => Biotinyl-5'-AMP. ATP + Biotin <=> Diphosphate + Biotinyl-5'-AMP (R01074, EC 6.3.4.15). Catalysed by BirA family transcriptional regulator, biotin operon repressor / biotin---[acetyl-CoA-carboxylase] ligase: AOT96_21025.
- Biotinyl-5'-AMP => Holo-[carboxylase]. Biotinyl-5'-AMP + Apo-[carboxylase] <=> AMP + Holo-[carboxylase] (R05145, EC 6.3.4.15). Catalysed by BirA family transcriptional regulator, biotin operon repressor / biotin---[acetyl-CoA-carboxylase] ligase: AOT96_21025.
- Biotin sulfoxide => Biotin. Biotin sulfoxide + NADPH + H+ <=> Biotin + NADP+ + H2O (R10127, EC 1.-.-.-). Catalysed by biotin/methionine sulfoxide reductase: AOT96_24570.

## Other genes on the map
- AOT96_14820: short chain dehydrogenase [K28220; EC 1.1.-.-]

This pathway is Biotin metabolism - Rhodococcus sp. 008.
KEGG pathway rhod00780
Class: Metabolism > Metabolism of cofactors and vitamins

## Modules complete in this genome
- Biotin biosynthesis, pimeloyl-ACP/CoA => biotin (M00123)
